A KEGG organism pathway
Organism: Rhodoferax mekongensis (Prokaryotes > Bacteria > Betaproteobacteria > Rhodoferax)
Projected from a reference pathway through KEGG orthologs, so not all of it need apply to this organism.

Reactions:
  Chloroacetaldehyde => Chloroacetic acid. Chloroacetaldehyde + NAD+ + H2O <=> Chloroacetic acid + NADH + H+ (R05286, EC 1.2.1.3). Catalysed by aldehyde dehydrogenase (NAD+): RAN89_11155.
  Chloroacetic acid => Glycolate. Chloroacetic acid + H2O <=> Glycolate + Hydrochloric acid (R05287, EC 3.8.1.3). Catalysed by haloacetate dehalogenase: RAN89_00850.
  trans-3-Chloro-2-propene-1-ol => trans-3-Chloroallyl aldehyde. trans-3-Chloro-2-propene-1-ol + NAD+ <=> trans-3-Chloroallyl aldehyde + NADH + H+ (R05233, EC 1.1.1.1). Catalysed by S-(hydroxymethyl)glutathione dehydrogenase / alcohol dehydrogenase: RAN89_04450; alcohol dehydrogenase, propanol-preferring: RAN89_15070.
  trans-3-Chloroallyl aldehyde => trans-3-Chloroacrylic acid. trans-3-Chloroallyl aldehyde + H2O <=> trans-3-Chloroacrylic acid + 2 H+ (R05237, EC 1.2.1.3). Catalysed by aldehyde dehydrogenase (NAD+): RAN89_11155.
  cis-3-Chloro-2-propene-1-ol => cis-3-Chloroallyl aldehyde. cis-3-Chloro-2-propene-1-ol + NAD+ <=> cis-3-Chloroallyl aldehyde + NADH + H+ (R05234, EC 1.1.1.1). Catalysed by S-(hydroxymethyl)glutathione dehydrogenase / alcohol dehydrogenase: RAN89_04450; alcohol dehydrogenase, propanol-preferring: RAN89_15070.
  cis-3-Chloroallyl aldehyde => cis-3-Chloroacrylic acid. cis-3-Chloroallyl aldehyde + H2O <=> cis-3-Chloroacrylic acid + 2 H+ (R05238, EC 1.2.1.3). Catalysed by aldehyde dehydrogenase (NAD+): RAN89_11155.

Name of this pathway: Chloroalkane and chloroalkene degradation - Rhodoferax mekongensis
KEGG pathway rmk00625
Class: Metabolism > Xenobiotics biodegradation and metabolism
